Pathway: Phenylalanine, tyrosine and tryptophan biosynthesis - Brevibacillus gelatini
KEGG pathway bgel00400
Organism: Brevibacillus gelatini (Prokaryotes > Bacteria > Bacilli > Brevibacillus)
Genes are placed on KEGG's reference pathway by orthology. The organism may not use every step.
Only part of this genome's gene assignments is listed here.
Class: Metabolism > Amino acid metabolism

Phenylalanine biosynthesis, chorismate => phenylpyruvate => phenylalanine (module M00024, partly present):
Step 1: Chorismate <=> Prephenate (R01715, EC 5.4.99.5). Catalysed by chorismate mutase: aroH (AAFJ72_10110).
Step 2: Prephenate => Phenylpyruvate. Prephenate <=> Phenylpyruvate + H2O + CO2 (R01373, EC 4.2.1.51). Catalysed by prephenate dehydratase: pheA (AAFJ72_07460).
Step 3: Phenylpyruvate <=> L-Phenylalanine. L-Phenylalanine + 2-Oxoglutarate <=> Phenylpyruvate + L-Glutamate (R00694, EC 2.6.1.9). Catalysed by histidinol-phosphate aminotransferase: hisC (AAFJ72_10145).

Further reactions:
* 2-Dehydro-3-deoxy-D-arabino-heptonate 7-phosphate => 3-Dehydroquinate. 2-Dehydro-3-deoxy-D-arabino-heptonate 7-phosphate <=> 3-Dehydroquinate + Orthophosphate (R03083, EC 4.2.3.4). Catalysed by 3-dehydroquinate synthase: aroB (AAFJ72_10105).
* 3-Dehydroquinate <=> 3-Dehydroshikimate. 3-Dehydroquinate <=> 3-Dehydroshikimate + H2O (R03084, EC 4.2.1.10). Catalysed by 3-dehydroquinate dehydratase II: aroQ (AAFJ72_09330).
* Shikimate 3-phosphate <=> 5-O-(1-Carboxyvinyl)-3-phosphoshikimate. Phosphoenolpyruvate + Shikimate 3-phosphate <=> Orthophosphate + 5-O-(1-Carboxyvinyl)-3-phosphoshikimate (R03460, EC 2.5.1.19). Catalysed by 3-phosphoshikimate 1-carboxyvinyltransferase: aroA (AAFJ72_10155).
* Chorismate => Anthranilate. Chorismate + Ammonia <=> Anthranilate + Pyruvate + H2O (R00985, EC 4.1.3.27). Catalysed by anthranilate synthase component I: trpE (AAFJ72_10115).
* Chorismate => Anthranilate. Chorismate + L-Glutamine <=> Anthranilate + Pyruvate + L-Glutamate (R00986, EC 4.1.3.27). Catalysed by anthranilate synthase component I: trpE.
* 1-(2-Carboxyphenylamino)-1-deoxy-D-ribulose 5-phosphate <=> Indoleglycerol phosphate. 1-(2-Carboxyphenylamino)-1-deoxy-D-ribulose 5-phosphate <=> Indoleglycerol phosphate + CO2 + H2O (R03508, EC 4.1.1.48). Catalysed by indole-3-glycerol phosphate synthase: trpC (AAFJ72_10125).
* Indoleglycerol phosphate <=> L-Tryptophan. L-Serine + Indoleglycerol phosphate <=> L-Tryptophan + D-Glyceraldehyde 3-phosphate + H2O (R02722, EC 4.2.1.20). Catalysed by tryptophan synthase alpha chain: trpA (AAFJ72_10140).
* 3-(4-Hydroxyphenyl)pyruvate <=> L-Tyrosine. L-Tyrosine + 2-Oxoglutarate <=> 3-(4-Hydroxyphenyl)pyruvate + L-Glutamate (R00734, EC 2.6.1.9). Catalysed by histidinol-phosphate aminotransferase: hisC.
* L-Arogenate => L-Phenylalanine. L-Arogenate <=> L-Phenylalanine + H2O + CO2 (R00691, EC 4.2.1.51). Catalysed by prephenate dehydratase: pheA.
* Indoleglycerol phosphate <=> Indole. Indoleglycerol phosphate <=> Indole + D-Glyceraldehyde 3-phosphate (R02340, EC 4.2.1.20). Catalysed by tryptophan synthase alpha chain: trpA.
* Indole => L-Tryptophan. L-Serine + Indole <=> L-Tryptophan + H2O (R00674, EC 4.2.1.20). Catalysed by tryptophan synthase alpha chain: trpA.

Modules complete in this genome:
* Shikimate pathway, phosphoenolpyruvate + erythrose-4P => chorismate (M00022)
